Organism: Aquimarina algiphila. Proteins placed by automatic annotation (unreviewed entries).

Sub-pathway: L-threonine from L-aspartate
Step 1 of 5: aspartate kinase (EC 2.7.2.4). Genes: FOF46_15420 (A0A554VIS2), FOF46_07850 (A0A554VMS3)
  L-aspartate + ATP = 4-phospho-L-aspartate + ADP [RHEA:23776]
Step 1 of 5: aspartate kinase (EC 2.7.2.4); homoserine dehydrogenase (EC 1.1.1.3). Genes: thrA (FOF46_06330, A0A554VNG1), thrA (FOF46_00305, A0A554VRZ3)
  L-aspartate + ATP = 4-phospho-L-aspartate + ADP [RHEA:23776]
  L-homoserine + NAD(+) = L-aspartate 4-semialdehyde + NADH + H(+) [RHEA:15757]
  L-homoserine + NADP(+) = L-aspartate 4-semialdehyde + NADPH + H(+) [RHEA:15761]
Step 2 of 5: aspartate-semialdehyde dehydrogenase (EC 1.2.1.11). Genes: asd (FOF46_19890, A0A554VGC7)
  L-aspartate 4-semialdehyde + phosphate + NADP(+) = 4-phospho-L-aspartate + NADPH + H(+) [RHEA:24284]
Step 4 of 5: homoserine kinase (EC 2.7.1.39). Genes: thrB (FOF46_00310, A0A554VS23)
  L-homoserine + ATP = O-phospho-L-homoserine + ADP + H(+) [RHEA:13985]
Step 5 of 5: threonine synthase (EC 4.2.3.1). Genes: thrC (FOF46_00320, A0A554VRZ1)
  O-phospho-L-homoserine + H2O = L-threonine + phosphate [RHEA:10840]

Pathway: L-threonine biosynthesis (amino-acid biosynthesis) in Aquimarina algiphila.
